EMBL GEMs Spiroplasma apis B31: Glycerophospholipid metabolism
Organism: Spiroplasma apis B31
60 reactions and 9 genes.
The model file names no subsystems; reactions are grouped by the subsystem or pathway that their identifiers have in BiGG, VMH, KEGG or MetaCyc, so a group may be only a fragment of its pathway.

reaction | equation | compartment | EC | gene rule | PMID
2-acyl-glycerophospho-ethanolamine acyltransferase (n-C12:0) | 2-Acyl-sn-glycero-3-phosphoethanolamine (n-C12:0) + ATP + Dodecanoate (n-C12:0) => AMP + Phosphatidylethanolamine (didodecanoyl, n-C12:0) + Diphosphate | cytosol | - | - | -
2-acyl-glycerophospho-ethanolamine acyltransferase (n-C14:0) | 2-Acyl-sn-glycero-3-phosphoethanolamine (n-C14:0) + ATP + Tetradecanoate (n-C14:0) => AMP + Phosphatidylethanolamine (ditetradecanoyl, n-C14:0) + Diphosphate | cytosol | - | - | -
2-acyl-glycerophospho-ethanolamine acyltransferase (n-C14:1) | 2-Acyl-sn-glycero-3-phosphoethanolamine (n-C14:1) + ATP + Tetradecenoate (n-C14:1) => AMP + Phosphatidylethanolamine (ditetradec-7-enoyl, n-C14:1) + Diphosphate | cytosol | - | - | -
2-acyl-glycerophospho-ethanolamine acyltransferase (n-C18:1) | 2-Acyl-sn-glycero-3-phosphoethanolamine (n-C18:1) + ATP + Octadecenoate (n-C18:1) => AMP + Phosphatidylethanolamine (dioctadec-11-enoyl, n-C18:1) + Diphosphate | cytosol | - | - | -
2-acyl-glycerophospho-glycerol acyltransferase (n-C12:0) | 2-Acyl-sn-glycero-3-phosphoglycerol (n-C12:0) + ATP + Dodecanoate (n-C12:0) => AMP + Phosphatidylglycerol (didodecanoyl, n-C12:0) + Diphosphate | cytosol | - | - | -
2-acyl-glycerophospho-glycerol acyltransferase (n-C14:0) | 2-Acyl-sn-glycero-3-phosphoglycerol (n-C14:0) + ATP + Tetradecanoate (n-C14:0) => AMP + Phosphatidylglycerol (ditetradecanoyl, n-C14:0) + Diphosphate | cytosol | - | - | -
2-acyl-glycerophospho-glycerol acyltransferase (n-C14:1) | 2-Acyl-sn-glycero-3-phosphoglycerol (n-C14:1) + ATP + Tetradecenoate (n-C14:1) => AMP + Phosphatidylglycerol (ditetradec-7-enoyl, n-C14:1) + Diphosphate | cytosol | - | - | -
Acyl-(acyl carrier protein):phosphate acyltransferase (C14:0) | H+ + Myristoyl-ACP (n-C14:0ACP) + Phosphate => Acyl carrier protein + Tetradecanoyl-phosphate (n-C14:0) | cytosol | - | - | -
Acyl-phosphate:glycerol-3-phosphate acyltransferase (C14:0) | Glycerol 3-phosphate + Tetradecanoyl-phosphate (n-C14:0) => 1-tetradecanoyl-sn-glycerol 3-phosphate + H+ + Phosphate | cytosol | - | - | -
1-tetradecanoyl-sn-glycerol 3-phosphate O-acyltransferase (n-C14:0) | 1-tetradecanoyl-sn-glycerol 3-phosphate + Myristoyl-ACP (n-C14:0ACP) => Acyl carrier protein + 1,2-ditetradecanoyl-sn-glycerol 3-phosphate | cytosol | 2.3.1.51 | WP_023789782.1 | -
CDP-diacylglycerol synthetase (n-C14:0) | CTP + H+ + 1,2-ditetradecanoyl-sn-glycerol 3-phosphate => CDP-1,2-ditetradecanoylglycerol + Diphosphate | cytosol | 2.7.7.41 | WP_041612571.1 or WP_084203639.1 | -
Phosphatidylglycerol synthase (n-C14:0) | CDP-1,2-ditetradecanoylglycerol + Glycerol 3-phosphate => CMP + H+ + Phosphatidylglycerophosphate (ditetradecanoyl, n-C14:0) | cytosol | - | WP_023790066.1 | -
Lysophospholipase L2 (2-acylglycerophosphotidate, n-C16:0) | 2-hexadecanoyl-sn-glycerol 3-phosphate + H2O => Glycerol 3-phosphate + 2 H+ + Hexadecanoate (n-C16:0) | cytosol | 3.1.1.5 | - | -
Glycerol-3-phosphate acyltransferase (C12:0) | Dodecanoyl-ACP (n-C12:0ACP) + Glycerol 3-phosphate => 1-dodecanoyl-sn-glycerol 3-phosphate + Acyl carrier protein | cytosol | 2.3.1.15 | WP_023789981.1 | -
1-tetradecanoyl-sn-glycerol 3-phosphate O-acyltransferase (n-C12:0) | 1-dodecanoyl-sn-glycerol 3-phosphate + Dodecanoyl-ACP (n-C12:0ACP) => Acyl carrier protein + 1,2-didodecanoyl-sn-glycerol 3-phosphate | cytosol | 2.3.1.51 | WP_023789782.1 | -
CDP-diacylglycerol synthetase (n-C12:0) | CTP + H+ + 1,2-didodecanoyl-sn-glycerol 3-phosphate => CDP-1,2-didodecanoylglycerol + Diphosphate | cytosol | 2.7.7.41 | WP_041612571.1 or WP_084203639.1 | -
Phosphatidylglycerol synthase (n-C12:0) | CDP-1,2-didodecanoylglycerol + Glycerol 3-phosphate => CMP + H+ + Phosphatidylglycerophosphate (didodecanoyl, n-C12:0) | cytosol | 2.7.8.5 | WP_023790066.1 | -
Glycerol-3-phosphate acyltransferase (C16:0) | Glycerol 3-phosphate + Palmitoyl-ACP (n-C16:0ACP) => 1-hexadecanoyl-sn-glycerol 3-phosphate + Acyl carrier protein | cytosol | 2.3.1.15 | WP_023789483.1 or WP_023789981.1 | -
1-hexadecanoyl-sn-glycerol 3-phosphate O-acyltransferase (n-C16:0) | 1-hexadecanoyl-sn-glycerol 3-phosphate + Palmitoyl-ACP (n-C16:0ACP) => Acyl carrier protein + 1,2-dihexadecanoyl-sn-glycerol 3-phosphate | cytosol | 2.3.1.51 | WP_023789782.1 | -
Glycerol-3-phosphate acyltransferase (C16:1) | Glycerol 3-phosphate + Cis-hexadec-9-enoyl-[acyl-carrier protein] (n-C16:1) => 1-hexadec-9-enoyl-sn-glycerol 3-phosphate + Acyl carrier protein | cytosol | 2.3.1.15 | WP_023789483.1 or WP_023789981.1 | -
1-hexadec-7-enoyl-sn-glycerol 3-phosphate O-acyltransferase (n-C16:1) | 1-hexadec-9-enoyl-sn-glycerol 3-phosphate + Cis-hexadec-9-enoyl-[acyl-carrier protein] (n-C16:1) => Acyl carrier protein + 1,2-dihexadec-9-enoyl-sn-glycerol 3-phosphate | cytosol | 2.3.1.51 | WP_023789782.1 | -
Glycerol-3-phosphate acyltransferase (C18:0) | Glycerol 3-phosphate + Octadecanoyl-ACP (n-C18:0ACP) => 1-octadecanoyl-sn-glycerol 3-phosphate + Acyl carrier protein | cytosol | 2.3.1.15 | WP_023789483.1 or WP_023789981.1 | -
1-octadecanoyl-sn-glycerol 3-phosphate O-acyltransferase (n-C18:0) | 1-octadecanoyl-sn-glycerol 3-phosphate + Octadecanoyl-ACP (n-C18:0ACP) => Acyl carrier protein + 1,2-dioctadecanoyl-sn-glycerol 3-phosphate | cytosol | 2.3.1.51 | WP_023789782.1 | -
CDP-diacylglycerol synthetase (n-C18:0) | CTP + H+ + 1,2-dioctadecanoyl-sn-glycerol 3-phosphate => CDP-1,2-dioctadecanoylglycerol + Diphosphate | cytosol | 2.7.7.41 | WP_041612571.1 or WP_084203639.1 | -
Phosphatidylserine syntase (n-C18:0) | CDP-1,2-dioctadecanoylglycerol + L-Serine => CMP + H+ + Phosphatidylserine (dioctadecanoyl, n-C18:0) | cytosol | 2.7.8.8 | - | -
Phosphatidylserine decarboxylase (n-C18:0) | H+ + Phosphatidylserine (dioctadecanoyl, n-C18:0) => CO2 + Phosphatidylethanolamine (dioctadecanoyl, n-C18:0) | cytosol | 4.1.1.65 | - | -
Glycerol-3-phosphate acyltransferase (C18:1) | Glycerol 3-phosphate + Cis-octadec-11-enoyl-[acyl-carrier protein] (n-C18:1) => 1-octadec-11-enoyl-sn-glycerol 3-phosphate + Acyl carrier protein | cytosol | 2.3.1.15 | WP_023789483.1 or WP_023789981.1 | -
1-octadec-7-enoyl-sn-glycerol 3-phosphate O-acyltransferase (n-C18:1) | 1-octadec-11-enoyl-sn-glycerol 3-phosphate + Cis-octadec-11-enoyl-[acyl-carrier protein] (n-C18:1) => Acyl carrier protein + 1,2-dioctadec-11-enoyl-sn-glycerol 3-phosphate | cytosol | 2.3.1.51 | WP_023789782.1 | -
CDP-diacylglycerol synthetase (n-C18:1) | CTP + H+ + 1,2-dioctadec-11-enoyl-sn-glycerol 3-phosphate => CDP-1,2-dioctadec-11-enoylglycerol + Diphosphate | cytosol | 2.7.7.41 | WP_041612571.1 or WP_084203639.1 | -
Phosphatidylglycerol synthase (n-C18:1) | CDP-1,2-dioctadec-11-enoylglycerol + Glycerol 3-phosphate => CMP + H+ + Phosphatidylglycerophosphate (dioctadec-11-enoyl, n-C18:1) | cytosol | 2.7.8.5 | WP_023790066.1 | -
Phosphatidylglycerol phosphate phosphatase (n-C18:1) | H2O + Phosphatidylglycerophosphate (dioctadec-11-enoyl, n-C18:1) => Phosphatidylglycerol (dioctadec-11-enoyl, n-C18:1) + Phosphate | cytosol | 3.1.3.27 | - | -
Glycerol-3-phosphate dehydrogenase (NAD) | Glycerol 3-phosphate + NAD+ <=> Dihydroxyacetone phosphate + H+ + NADH | cytosol | 1.1.1.94 | WP_023788973.1 | -
2-acyl-glycerophospho-ethanolamine acyltransferase (n-C16:0) | 2-Acyl-sn-glycero-3-phosphoethanolamine (n-C16:0) + ATP + Hexadecanoate (n-C16:0) => AMP + Phosphatidylethanolamine (dihexadecanoyl, n-C16:0) + Diphosphate | cytosol | 2.3.1.40 | - | -
Lysophospholipase L2 (2-acylglycerophosphotidate, n-C16:1) | 2-hexadec-9-enoyl-sn-glycerol 3-phosphate + H2O => Glycerol 3-phosphate + 2 H+ + Hexadecenoate (n-C16:1) | cytosol | - | - | -
Lysophospholipase L2 (2-acylglycerophosphoethanolamine, n-C18:0) | 2-Acyl-sn-glycero-3-phosphoethanolamine (n-C18:0) + H2O => Sn-Glycero-3-phosphoethanolamine + H+ + Octadecanoate (n-C18:0) | cytosol | 3.1.1.5 | WP_023788873.1 | -
Glycerophosphodiester phosphodiesterase (Glycerophosphoethanolamine) | Sn-Glycero-3-phosphoethanolamine + H2O => Ethanolamine + Glycerol 3-phosphate + H+ | cytosol | 3.1.4.46 | WP_023788938.1 | -
2-acyl-glycerophospho-ethanolamine acyltransferase (n-C18:0) | 2-Acyl-sn-glycero-3-phosphoethanolamine (n-C18:0) + ATP + Octadecanoate (n-C18:0) => AMP + Phosphatidylethanolamine (dioctadecanoyl, n-C18:0) + Diphosphate | cytosol | 2.3.1.40 | - | -
Phosphatidylglycerol phosphate phosphatase (periplasm, n-C14:0) | H2O + Phosphatidylglycerophosphate (didodecanoyl, n-C12:0) => Phosphatidylglycerol (didodecanoyl, n-C12:0) + Phosphate | periplasm | 3.1.3.27 | - | -
Phospholipase A1 (phosphatidylglycerol, n-C12:0) (periplasm) | H2O + Phosphatidylglycerol (didodecanoyl, n-C12:0) => 2-Acyl-sn-glycero-3-phosphoglycerol (n-C12:0) + Dodecanoate (n-C12:0) + H+ | periplasm | - | - | -
Phospholipase A2 (phosphatidylglycerol, n-C12:0) (periplasm) | H2O + Phosphatidylglycerol (didodecanoyl, n-C12:0) => 1-Acyl-sn-glycero-3-phosphoglycerol (n-C12:0) + Dodecanoate (n-C12:0) + H+ | periplasm | - | - | -
Lysophospholipase L1 (2-acylglycerophosphoglycerol, n-C12:0) (periplasm) | 1-Acyl-sn-glycero-3-phosphoglycerol (n-C12:0) + H2O => Dodecanoate (n-C12:0) + Glycerophosphoglycerol + H+ | periplasm | - | - | -
Glycerophosphodiester phosphodiesterase (Glycerophosphoglycerol) | Glycerophosphoglycerol + H2O => Glycerol + Glycerol 3-phosphate + H+ | periplasm | 3.1.4.46 | - | -
Phosphatidylglycerol phosphate phosphatase (periplasm, n-C14:0) | H2O + Phosphatidylglycerophosphate (ditetradecanoyl, n-C14:0) => Phosphatidylglycerol (ditetradecanoyl, n-C14:0) + Phosphate | periplasm | - | - | -
Phospholipase A1 (phosphatidylglycerol, n-C14:0) (periplasm) | H2O + Phosphatidylglycerol (ditetradecanoyl, n-C14:0) => 2-Acyl-sn-glycero-3-phosphoglycerol (n-C14:0) + H+ + Tetradecanoate (n-C14:0) | periplasm | - | - | -
Phospholipase A2 (phosphatidylglycerol, n-C14:0) (periplasm) | H2O + Phosphatidylglycerol (ditetradecanoyl, n-C14:0) => 1-Acyl-sn-glycero-3-phosphoglycerol (n-C14:0) + H+ + Tetradecanoate (n-C14:0) | periplasm | - | - | -
Lysophospholipase L1 (2-acylglycerophosphoglycerol, n-C14:0) (periplasm) | 1-Acyl-sn-glycero-3-phosphoglycerol (n-C14:0) + H2O => Glycerophosphoglycerol + H+ + Tetradecanoate (n-C14:0) | periplasm | - | - | -
Phosphatidylglycerol phosphate phosphatase (periplasm, n-C18:1) | H2O + Phosphatidylglycerophosphate (dioctadec-11-enoyl, n-C18:1) => Phosphatidylglycerol (dioctadec-11-enoyl, n-C18:1) + Phosphate | periplasm | 3.1.3.27 | - | -
Phospholipase A2 (phosphatidylglycerol, n-C18:1) (periplasm) | H2O + Phosphatidylglycerol (dioctadec-11-enoyl, n-C18:1) => 1-Acyl-sn-glycero-3-phosphoglycerol (n-C18:1) + H+ + Octadecenoate (n-C18:1) | periplasm | - | - | -
Lysophospholipase L1 (2-acylglycerophosphoglycerol, n-C18:1) (periplasm) | 1-Acyl-sn-glycero-3-phosphoglycerol (n-C18:1) + H2O => Glycerophosphoglycerol + H+ + Octadecenoate (n-C18:1) | periplasm | - | - | -
Phospholipase A1 (phosphatidate, n-C16:0) (periplasm) | H2O + 1,2-dihexadecanoyl-sn-glycerol 3-phosphate => 2-hexadecanoyl-sn-glycerol 3-phosphate + Hexadecanoate (n-C16:0) | periplasm | 3.1.1.32 | - | -
Phospholipase A1 (phosphatidate, n-C16:1) (periplasm) | H2O + 1,2-dihexadec-9-enoyl-sn-glycerol 3-phosphate => 2-hexadec-9-enoyl-sn-glycerol 3-phosphate + Hexadecenoate (n-C16:1) | periplasm | - | - | -
Phospholipase A1 (phosphatidylethanolamine, n-C12:0) (periplasm) | H2O + Phosphatidylethanolamine (didodecanoyl, n-C12:0) => 2-Acyl-sn-glycero-3-phosphoethanolamine (n-C12:0) + Dodecanoate (n-C12:0) + H+ | periplasm | - | - | -
Phospholipase A1 (phosphatidylethanolamine, n-C14:0) (periplasm) | H2O + Phosphatidylethanolamine (ditetradecanoyl, n-C14:0) => 2-Acyl-sn-glycero-3-phosphoethanolamine (n-C14:0) + H+ + Tetradecanoate (n-C14:0) | periplasm | - | - | -
Phospholipase A1 (phosphatidylethanolamine, n-C14:1) (periplasm) | H2O + Phosphatidylethanolamine (ditetradec-7-enoyl, n-C14:1) => 2-Acyl-sn-glycero-3-phosphoethanolamine (n-C14:1) + H+ + Tetradecenoate (n-C14:1) | periplasm | - | - | -
Phospholipase A1 (phosphatidylethanolamine, n-C16:0) (periplasm) | H2O + Phosphatidylethanolamine (dihexadecanoyl, n-C16:0) => 2-Acyl-sn-glycero-3-phosphoethanolamine (n-C16:0) + H+ + Hexadecanoate (n-C16:0) | periplasm | 3.1.1.32 | - | -
Phospholipase A1 (phosphatidylethanolamine, n-C18:0) (periplasm) | H2O + Phosphatidylethanolamine (dioctadecanoyl, n-C18:0) => 2-Acyl-sn-glycero-3-phosphoethanolamine (n-C18:0) + H+ + Octadecanoate (n-C18:0) | periplasm | 3.1.1.32 | - | -
Phospholipase A1 (phosphatidylethanolamine, n-C18:1) (periplasm) | H2O + Phosphatidylethanolamine (dioctadec-11-enoyl, n-C18:1) => 2-Acyl-sn-glycero-3-phosphoethanolamine (n-C18:1) + H+ + Octadecenoate (n-C18:1) | periplasm | - | - | -
Phospholipase A1 (phosphatidylglycerol, n-C14:1) (periplasm) | H2O + Phosphatidylglycerol (ditetradec-7-enoyl, n-C14:1) => 2-Acyl-sn-glycero-3-phosphoglycerol (n-C14:1) + H+ + Tetradecenoate (n-C14:1) | periplasm | - | - | -
CDP-Diacylglycerol pyrophostatase (n-C14:1) | CDP-1,2-ditetradec-7-enoylglycerol + H2O => CMP + 2 H+ + 1,2-ditetradec-7-enoyl-sn-glycerol 3-phosphate | cytosol | 3.6.1.26 | - | -
CDP-diacylglycerol synthetase (n-C14:1) | CTP + H+ + 1,2-ditetradec-7-enoyl-sn-glycerol 3-phosphate => CDP-1,2-ditetradec-7-enoylglycerol + Diphosphate | cytosol | 2.7.7.41 | WP_084203639.1 | -

Genes: WP_023789782.1, WP_041612571.1, WP_084203639.1, WP_023789981.1, WP_023789483.1, WP_023788973.1, WP_023788938.1, WP_023788873.1, WP_023790066.1